L-arginine biosynthesis in Rubrobacter marinus

Class: Amino-acid biosynthesis. Proteins placed by automatic annotation (unreviewed entries).

Sub-pathway: N(2)-acetyl-L-ornithine from L-glutamate
Step 1 of 4: amino-acid N-acetyltransferase (EC 2.3.1.1); glutamate N-acetyltransferase (EC 2.3.1.35). Genes: argJ (GBA65_04245, A0A6G8Q2G5)
  L-glutamate + acetyl-CoA = N-acetyl-L-glutamate + CoA + H(+) [RHEA:24292]
  N(2)-acetyl-L-ornithine + L-glutamate = N-acetyl-L-glutamate + L-ornithine [RHEA:15349]
Step 2 of 4: acetylglutamate kinase (EC 2.7.2.8). Genes: argB (GBA65_04240, A0A6G8PTL8)
  N-acetyl-L-glutamate + ATP = N-acetyl-L-glutamyl 5-phosphate + ADP [RHEA:14629]
Step 3 of 4: N-acetyl-gamma-glutamyl-phosphate reductase (EC 1.2.1.38). Genes: argC (GBA65_04250, A0A6G8PTN6)
  N-acetyl-L-glutamate 5-semialdehyde + phosphate + NADP(+) = N-acetyl-L-glutamyl 5-phosphate + NADPH + H(+) [RHEA:21588]

Sub-pathway: carbamoyl phosphate from bicarbonate
Step 1 of 1: carbamoyl-phosphate synthase (glutamine-hydrolyzing) (EC 6.3.5.5). Genes: carA (GBA65_10295, A0A6G8PXD1)
  hydrogencarbonate + L-glutamine + 2 ATP + H2O = carbamoyl phosphate + L-glutamate + 2 ADP + phosphate + 2 H(+) [RHEA:18633]
  L-glutamine + H2O = L-glutamate + NH4(+) [RHEA:15889]

Sub-pathway: L-arginine from L-ornithine and carbamoyl phosphate
Step 3 of 3: argininosuccinate lyase (EC 4.3.2.1). Genes: argH (GBA65_08990, A0A6G8PWR8)
  2-(N(omega)-L-arginino)succinate = fumarate + L-arginine [RHEA:24020]

Not placed at a step:
Other members. Genes: argR (GBA65_04255, A0A6G8PTV5)
